Glycerophospholipid metabolism in Bacteroides xylanisolvens ERR2230097
Subsystem of AGORA2 Bacteroides xylanisolvens ERR2230097, a genome-scale metabolic model of Bacteroides xylanisolvens ERR2230097, version 2.01. It holds 113 reactions and 28 genes.

reaction | equation | compartment | EC | gene rule | PMID
1-tetradecanoyl-sn-glycerol 3-phosphate O-acyltransferase (n-C12:0) | 1-acyl-sn-glycerol 3-phosphate(2-) + Dodecanoyl-ACP (n-C12:0ACP) => acyl carrier protein + 1,2-didodecanoyl-sn-glycerol 3-phosphate | cytosol | 2.3.1.51 | ERR2230097.contigs.RAST.CDS.809 or ERR2230097.contigs.RAST.CDS.3437 | -
2-methylbutanoyl-CoA[acyl-carrier-protein] transferase | 2-methylbutanoyl-CoA(4-) + acyl carrier protein <=> 2-methylbutanoyl-ACP,2-methylbutyryl-ACP + CoA | cytosol | 2.3.1.180 | ERR2230097.contigs.RAST.CDS.553 | -
14-methyl-hexa-decanoyl-ACP[acyl-carrier-protein] transferase | 14-methyl-hexa-decanoyl-ACP + CoA <=> acyl carrier protein + fa12coa,Anteiso-C17:0 CoA Anteisoheptadecanoyl-CoA | cytosol | 2.3.1.180 | ERR2230097.contigs.RAST.CDS.553 | -
12-methyl-tetra-decanoyl-ACP[acyl-carrier-protein] transferase | 12-methyl-tetra-decanoyl-ACP + CoA <=> acyl carrier protein + fa4coa,Anteiso-C15:0 CoA Anteisopentadecanoyl-CoA | cytosol | 2.3.1.180 | ERR2230097.contigs.RAST.CDS.553 | -
2-methylpropionyl-CoA[acyl-carrier-protein] transferase | acyl carrier protein + isobutyryl-CoA(4-) <=> 2-methylpropionyl-ACP,isobutyryl-ACP + CoA | cytosol | 2.3.1.180 | ERR2230097.contigs.RAST.CDS.553 | -
14-methyl-pentadecanoyl-ACP[acyl-carrier-protein] transferase | 14-methyl-pentadecanoyl-ACP + CoA <=> acyl carrier protein + fa6coa,Iso-C16:0 CoA Isohexadecanoyl-CoA | cytosol | 2.3.1.180 | ERR2230097.contigs.RAST.CDS.553 | -
15-methyl-hexa-decanoyl-ACP[acyl-carrier-protein] transferase | 15-methyl-hexa-decanoyl-ACP + CoA <=> acyl carrier protein + fa11coa, Iso-C17:0 CoA Isoheptadecanoyl-CoA | cytosol | 2.3.1.180 | ERR2230097.contigs.RAST.CDS.553 | -
13-methyl-tetra-decanoyl-ACP[acyl-carrier-protein] transferase | 13-methyl-tetra-decanoyl-ACP + CoA <=> acyl carrier protein + fa3coa,Iso-C15:0 CoA Isopentadecanoyl-CoA | cytosol | 2.3.1.180 | ERR2230097.contigs.RAST.CDS.553 | -
12-methyl-tridecanoyl-ACP[acyl-carrier-protein] transferase | 12-methyl-tridecanoyl-ACP + CoA <=> acyl carrier protein + fa1coa,Iso-C14:0 CoA Isotetradecanoyl-CoA | cytosol | 2.3.1.180 | ERR2230097.contigs.RAST.CDS.553 | -
3-methylbutanoyl-CoA[acyl-carrier-protein] transferase | acyl carrier protein + Isovaleryl-CoA <=> 3-methylbutanoyl-ACP,isovaleryl-ACP + CoA | cytosol | 2.3.1.180 | ERR2230097.contigs.RAST.CDS.553 | -
hexadecanoyl-ACP[acyl-carrier-protein] transferase | CoA + Palmitoyl-ACP (n-C16:0ACP) <=> acyl carrier protein + Palmitoyl-CoA (n-C16:0CoA) | cytosol | 2.3.1.180 | ERR2230097.contigs.RAST.CDS.553 | -
stearyl-ACP[acyl-carrier-protein] transferase | CoA + Octadecanoyl-ACP (n-C18:0ACP) <=> acyl carrier protein + Stearoyl-CoA (n-C18:0CoA) | cytosol | 2.3.1.180 | ERR2230097.contigs.RAST.CDS.553 | -
tetradecanoyl-ACP[acyl-carrier-protein] transferase | CoA + Myristoyl-ACP (n-C14:0ACP) <=> acyl carrier protein + Tetradecanoyl-CoA (n-C14:0CoA) | cytosol | 2.3.1.180 | ERR2230097.contigs.RAST.CDS.553 | -
myristoyl-1-acylglycerol-3-phosphate O-acyltransferase | 1-tetradecanoyl-sn-glycerol 3-phosphate + Tetradecanoyl-CoA (n-C14:0CoA) => CoA + 1,2-ditetradecanoyl-sn-glycerol 3-phosphate | cytosol | 2.3.1.51 | ERR2230097.contigs.RAST.CDS.3437 or ERR2230097.contigs.RAST.CDS.809 | -
CDP-diacylglycerol synthetase (n-C14:0) | CTP + H+ + 1,2-ditetradecanoyl-sn-glycerol 3-phosphate => CDP-1,2-ditetradecanoylglycerol + Diphosphate | cytosol | 2.7.7.41 | ERR2230097.contigs.RAST.CDS.3436 or ERR2230097.contigs.RAST.CDS.3613 | -
Phosphatidylglycerol synthase (n-C14:0) | CDP-1,2-ditetradecanoylglycerol + Glycerol 3-phosphate => CMP + H+ + Phosphatidylglycerophosphate (ditetradecanoyl, n-C14:0) | cytosol | 2.7.8.5 | ERR2230097.contigs.RAST.CDS.2993 or ERR2230097.contigs.RAST.CDS.3435 | -
phosphatidylglycerol phosphate phosphatase (n-C14:0) | H2O + Phosphatidylglycerophosphate (ditetradecanoyl, n-C14:0) => Phosphatidylglycerol (ditetradecanoyl, n-C14:0) + phosphate | cytosol | 3.1.3.27 | ERR2230097.contigs.RAST.CDS.2991 | -
myristoyl-cardiolipin synthase | 2 Phosphatidylglycerol (ditetradecanoyl, n-C14:0) <=> cardiolipin (tetratetradecanoyl, n-C14:0) + Glycerol | cytosol | 2.7.8.- | ERR2230097.contigs.RAST.CDS.1840 or ERR2230097.contigs.RAST.CDS.2446 | -
palmitoyl-cardiolipin synthase | 2 Phosphatidylglycerol (dihexadecanoyl, n-C16:0) <=> cardiolipin (tetrahexadecanoyl, n-C16:0) + Glycerol | cytosol | 2.7.8.- | ERR2230097.contigs.RAST.CDS.1840 or ERR2230097.contigs.RAST.CDS.2446 | -
stearoyl-cardiolipin synthase | 2 Phosphatidylglycerol (dioctadecanoyl, n-C18:0) <=> cardiolipin (tetraoctadecanoyl, n-C18:0) + Glycerol | cytosol | 2.7.8.- | ERR2230097.contigs.RAST.CDS.2446 or ERR2230097.contigs.RAST.CDS.1840 | -
anteisopentadecanoyl-cardiolipin synthase | 2 Phosphatidylglycerol (12-methyl-tetradecanoyl, anteiso-C15) <=> cardiolipin (12-methyl-tetradecanoyl, anteiso-C15) + Glycerol | cytosol | 2.7.8.- | ERR2230097.contigs.RAST.CDS.2446 or ERR2230097.contigs.RAST.CDS.1840 | -
anteisoheptadecanoyl-cardiolipin synthase | 2 Phosphatidylglycerol (14-methyl-hexadecanoyl, anteiso-C17) <=> cardiolipin (14-methyl-hexadecanoyl, anteiso-C17) + Glycerol | cytosol | 2.7.8.- | ERR2230097.contigs.RAST.CDS.2446 or ERR2230097.contigs.RAST.CDS.1840 | -
isotetradecanoyl-cardiolipin synthase | 2 Phosphatidylglycerol (12-methyltridecanoyl, iso-C14) <=> cardiolipin (12-methyl-tridecanoyl, iso-C14) + Glycerol | cytosol | 2.7.8.- | ERR2230097.contigs.RAST.CDS.2446 or ERR2230097.contigs.RAST.CDS.1840 | -
isopentadecanoyl-cardiolipin synthase | 2 Phosphatidylglycerol (13-methyltetradecanoyl, iso-C15) <=> cardiolipin (13-methyl-tetradecanoyl, iso-C15) + Glycerol | cytosol | 2.7.8.- | ERR2230097.contigs.RAST.CDS.2446 or ERR2230097.contigs.RAST.CDS.1840 | -
isohexadecanoyl-cardiolipin synthase | 2 Phosphatidylglycerol (14-methylpentadecanoyl, iso-C16) <=> cardiolipin (14-methyl-pentadecanoyl, iso-C16) + Glycerol | cytosol | 2.7.8.- | ERR2230097.contigs.RAST.CDS.2446 or ERR2230097.contigs.RAST.CDS.1840 | -
isoheptadecanoyl-cardiolipin synthase | 2 Phosphatidylglycerol (15-methyl-hexadecanoyl, iso-C17) <=> cardiolipin (15-methyl-hexadecanoyl, iso-C17) + Glycerol | cytosol | 2.7.8.- | ERR2230097.contigs.RAST.CDS.1840 or ERR2230097.contigs.RAST.CDS.2446 | -
Glycerol Kinase | ATP + Glycerol => ADP + Glycerol 3-phosphate + H+ | cytosol | 2.7.1.30 | - | -
glycerol-3-phosphate acyltransferase (C18:0) | Glycerol 3-phosphate + Octadecanoyl-ACP (n-C18:0ACP) => 1-octadecanoyl-sn-glycerol 3-phosphate + acyl carrier protein | cytosol | 2.3.1.15 | - | -
stearoyl-1-acylglycerol-3-phosphate O-acyltransferase | 1-octadecanoyl-sn-glycerol 3-phosphate + Stearoyl-CoA (n-C18:0CoA) => CoA + 1,2-dioctadecanoyl-sn-glycerol 3-phosphate | cytosol | 2.3.1.51 | ERR2230097.contigs.RAST.CDS.809 or ERR2230097.contigs.RAST.CDS.3437 | -
CDP-diacylglycerol synthetase (n-C18:0) | CTP + H+ + 1,2-dioctadecanoyl-sn-glycerol 3-phosphate => CDP-1,2-dioctadecanoylglycerol + Diphosphate | cytosol | 2.7.7.41 | ERR2230097.contigs.RAST.CDS.3613 or ERR2230097.contigs.RAST.CDS.3436 | -
Phosphatidylglycerol synthase (n-C18:0) | CDP-1,2-dioctadecanoylglycerol + Glycerol 3-phosphate => CMP + H+ + Phosphatidylglycerophosphate (dioctadecanoyl, n-C18:0) | cytosol | 2.7.8.5 | ERR2230097.contigs.RAST.CDS.2993 or ERR2230097.contigs.RAST.CDS.3435 | -
phosphatidylglycerol phosphate phosphatase (n-C18:0) | H2O + Phosphatidylglycerophosphate (dioctadecanoyl, n-C18:0) => Phosphatidylglycerol (dioctadecanoyl, n-C18:0) + phosphate | cytosol | 3.1.3.27 | ERR2230097.contigs.RAST.CDS.2991 | -
Phosphatidylserine syntase (n-C18:0) | CDP-1,2-dioctadecanoylglycerol + L-serine => CMP + H+ + phosphatidylserine (dioctadecanoyl, n-C18:0) | cytosol | 2.7.8.8 | ERR2230097.contigs.RAST.CDS.3933 | -
Phosphatidylserine decarboxylase (n-C18:0) | H+ + phosphatidylserine (dioctadecanoyl, n-C18:0) => CO2 + phosphatidylethanolamine (dioctadecanoyl, n-C18:0) | cytosol | 4.1.1.65 | ERR2230097.contigs.RAST.CDS.3932 | -
1-octadecanoyl-sn-glycerol 3-phosphate O-acyltransferase (n-C18:0) | 1-octadecanoyl-sn-glycerol 3-phosphate + Octadecanoyl-ACP (n-C18:0ACP) => acyl carrier protein + 1,2-dioctadecanoyl-sn-glycerol 3-phosphate | cytosol | 2.3.1.51 | ERR2230097.contigs.RAST.CDS.3437 or ERR2230097.contigs.RAST.CDS.809 | -
anteisoheptadecanoyl-glycerol-3-phosphate O-acyltransferase | fa12coa,Anteiso-C17:0 CoA Anteisoheptadecanoyl-CoA + Glycerol 3-phosphate => 1-anteisoheptadecanoyl-sn-glycerol 3-phosphate (14-methyl-hexadecanoyl, anteiso-C17) + CoA | cytosol | 2.3.1.15 | - | -
anteisoheptadecanoyl-1-acylglycerol-3-phosphate O-acyltransferase | 1-anteisoheptadecanoyl-sn-glycerol 3-phosphate (14-methyl-hexadecanoyl, anteiso-C17) + fa12coa,Anteiso-C17:0 CoA Anteisoheptadecanoyl-CoA => CoA + 1,2-dianteisoheptadecanoyl-sn-glycerol 3-phosphate (14-methyl-hexadecanoyl, anteiso-C17) | cytosol | 2.3.1.51 | ERR2230097.contigs.RAST.CDS.3437 or ERR2230097.contigs.RAST.CDS.809 | -
anteisoheptadecanoyl-phosphatidate cytidylyltransferase | CTP + H+ + 1,2-dianteisoheptadecanoyl-sn-glycerol 3-phosphate (14-methyl-hexadecanoyl, anteiso-C17) => CDP-1,2-dianteisoheptadecanoylglycerol (14-methyl-hexadecanoyl, anteiso-C17) + Diphosphate | cytosol | 2.7.7.41 | ERR2230097.contigs.RAST.CDS.3436 or ERR2230097.contigs.RAST.CDS.3613 | -
anteisoheptadecanoyl-CDPdiacylglycerolsn-glycerol-3-phosphate 3-phosphatidyltransferase | CDP-1,2-dianteisoheptadecanoylglycerol (14-methyl-hexadecanoyl, anteiso-C17) + Glycerol 3-phosphate => CMP + H+ + Phosphatidylglycerophosphate (14-methyl-hexadecanoyl, anteiso-C17) | cytosol | 2.7.8.5 | ERR2230097.contigs.RAST.CDS.2993 or ERR2230097.contigs.RAST.CDS.3435 | -
anteisoheptadecanoyl-Phosphatidylglycerophosphate phosphohydrolase | H2O + Phosphatidylglycerophosphate (14-methyl-hexadecanoyl, anteiso-C17) => Phosphatidylglycerol (14-methyl-hexadecanoyl, anteiso-C17) + phosphate | cytosol | 3.1.3.27 | ERR2230097.contigs.RAST.CDS.2991 | -
anteisoheptadecanoyl-CDPdiacylglycerol-serine O-phosphatidyltransferase | CDP-1,2-dianteisoheptadecanoylglycerol (14-methyl-hexadecanoyl, anteiso-C17) + L-serine => CMP + H+ + Phosphatidylserine (14-methyl-hexadecanoyl, anteiso-C17) | cytosol | 2.7.8.8 | ERR2230097.contigs.RAST.CDS.3933 | -
anteisoheptadecanoyl-phosphatidylserine decarboxylase | H+ + Phosphatidylserine (14-methyl-hexadecanoyl, anteiso-C17) => CO2 + Phosphatidylethanolamine (14-methyl-hexadecanoyl, anteiso-C17) | cytosol | 4.1.1.65 | ERR2230097.contigs.RAST.CDS.3932 | -
isoheptadecanoyl-glycerol-3-phosphate O-acyltransferase | Glycerol 3-phosphate + fa11coa, Iso-C17:0 CoA Isoheptadecanoyl-CoA => 1-isoheptadecanoyl-sn-glycerol 3-phosphate (15-methyl-hexadecanoyl, iso-C17) + CoA | cytosol | 2.3.1.15 | - | -
isoheptadecanoyl-1-acylglycerol-3-phosphate O-acyltransferase | 1-isoheptadecanoyl-sn-glycerol 3-phosphate (15-methyl-hexadecanoyl, iso-C17) + fa11coa, Iso-C17:0 CoA Isoheptadecanoyl-CoA => CoA + 1,2-diisoheptadecanoyl-sn-glycerol 3-phosphate (15-methyl-hexadecanoyl, iso-C17) | cytosol | 2.3.1.51 | ERR2230097.contigs.RAST.CDS.3437 or ERR2230097.contigs.RAST.CDS.809 | -
isoheptadecanoyl-phosphatidate cytidylyltransferase | CTP + H+ + 1,2-diisoheptadecanoyl-sn-glycerol 3-phosphate (15-methyl-hexadecanoyl, iso-C17) => CDP-1,2-diisoheptadecanoylglycerol (15-methyl-hexadecanoyl, iso-C17) + Diphosphate | cytosol | 2.7.7.41 | ERR2230097.contigs.RAST.CDS.3613 or ERR2230097.contigs.RAST.CDS.3436 | -
isoheptadecanoyl-CDPdiacylglycerolsn-glycerol-3-phosphate 3-phosphatidyltransferase | CDP-1,2-diisoheptadecanoylglycerol (15-methyl-hexadecanoyl, iso-C17) + Glycerol 3-phosphate => CMP + H+ + Phosphatidylglycerophosphate (15-methyl-hexadecanoyl, iso-C17) | cytosol | 2.7.8.5 | ERR2230097.contigs.RAST.CDS.2993 or ERR2230097.contigs.RAST.CDS.3435 | -
isoheptadecanoyl-Phosphatidylglycerophosphate phosphohydrolase | H2O + Phosphatidylglycerophosphate (15-methyl-hexadecanoyl, iso-C17) => Phosphatidylglycerol (15-methyl-hexadecanoyl, iso-C17) + phosphate | cytosol | 3.1.3.27 | ERR2230097.contigs.RAST.CDS.2991 | -
isoheptadecanoyl-CDPdiacylglycerol-serine O-phosphatidyltransferase | CDP-1,2-diisoheptadecanoylglycerol (15-methyl-hexadecanoyl, iso-C17) + L-serine => CMP + H+ + Phosphatidylserine (15-methyl-hexadecanoyl, iso-C17) | cytosol | 2.7.8.8 | ERR2230097.contigs.RAST.CDS.3933 | -
isoheptadecanoyl-phosphatidylserine decarboxylase | H+ + Phosphatidylserine (15-methyl-hexadecanoyl, iso-C17) => CO2 + Phosphatidylethanolamine (15-methyl-hexadecanoyl, iso-C17) | cytosol | 4.1.1.65 | ERR2230097.contigs.RAST.CDS.3932 | -
Glycerol-3-Phosphate Dehydrogenase (NAD) | Glycerol 3-phosphate + NAD+ <=> Dihydroxyacetone phosphate + H+ + NADH | cytosol | 1.1.1.94 | ERR2230097.contigs.RAST.CDS.3850 | -
Alkaline Phosphatase | Dihydroxyacetone phosphate + H2O => glycerone + phosphate | cytosol | 3.1.3.1 | ERR2230097.contigs.RAST.CDS.2797 or ERR2230097.contigs.RAST.CDS.1325 or ERR2230097.contigs.RAST.CDS.1785 | -
glycerol-3-phosphate dehydrogenase (NADP) | Glycerol 3-phosphate + NADP+ => Dihydroxyacetone phosphate + H+ + NADPH | cytosol | 1.1.1.94 | ERR2230097.contigs.RAST.CDS.3850 | -
Phosphatidylglycerol synthase (n-C12:0) | CDP-1,2-didodecanoylglycerol + Glycerol 3-phosphate => CMP + H+ + Phosphatidylglycerophosphate (didodecanoyl, n-C12:0) | cytosol | 2.7.8.5 | ERR2230097.contigs.RAST.CDS.2993 or ERR2230097.contigs.RAST.CDS.3435 | -
phosphatidylglycerol phosphate phosphatase (n-C14:0) | H2O + Phosphatidylglycerophosphate (didodecanoyl, n-C12:0) => Phosphatidylglycerol (didodecanoyl, n-C12:0) + phosphate | cytosol | 3.1.3.27 | ERR2230097.contigs.RAST.CDS.2991 | -
Phosphatidylglycerol synthase (n-C14:1) | CDP-1,2-ditetradec-7-enoylglycerol + Glycerol 3-phosphate => CMP + H+ + Phosphatidylglycerophosphate (ditetradec-7-enoyl, n-C14:1) | cytosol | 2.7.8.5 | ERR2230097.contigs.RAST.CDS.2993 or ERR2230097.contigs.RAST.CDS.3435 | -
phosphatidylglycerol phosphate phosphatase (n-C14:1) | H2O + Phosphatidylglycerophosphate (ditetradec-7-enoyl, n-C14:1) => Phosphatidylglycerol (ditetradec-7-enoyl, n-C14:1) + phosphate | cytosol | 3.1.3.27 | ERR2230097.contigs.RAST.CDS.2991 | -
Phosphatidylglycerol synthase (n-C16:0) | CDP-1,2-dihexadecanoylglycerol + Glycerol 3-phosphate => CMP + H+ + Phosphatidylglycerophosphate (dihexadecanoyl, n-C16:0) | cytosol | 2.7.8.5 | ERR2230097.contigs.RAST.CDS.2993 or ERR2230097.contigs.RAST.CDS.3435 | -
phosphatidylglycerol phosphate phosphatase (n-C16:0) | H2O + Phosphatidylglycerophosphate (dihexadecanoyl, n-C16:0) => Phosphatidylglycerol (dihexadecanoyl, n-C16:0) + phosphate | cytosol | 3.1.3.27 | ERR2230097.contigs.RAST.CDS.2991 | -
Phosphatidylglycerol synthase (n-C16:1) | CDP-1,2-dihexadec-9-enoylglycerol + Glycerol 3-phosphate => CMP + H+ + Phosphatidylglycerophosphate (dihexadec-9-enoyl, n-C16:1) | cytosol | 2.7.8.5 | ERR2230097.contigs.RAST.CDS.3435 or ERR2230097.contigs.RAST.CDS.2993 | -
phosphatidylglycerol phosphate phosphatase (n-C16:1) | H2O + Phosphatidylglycerophosphate (dihexadec-9-enoyl, n-C16:1) => Phosphatidylglycerol (dihexadec-9-enoyl, n-C16:1) + phosphate | cytosol | 3.1.3.27 | ERR2230097.contigs.RAST.CDS.2991 | -
Phosphatidylglycerol synthase (n-C18:1) | CDP-1,2-dioctadec-11-enoylglycerol + Glycerol 3-phosphate => CMP + H+ + Phosphatidylglycerophosphate (dioctadec-11-enoyl, n-C18:1) | cytosol | 2.7.8.5 | ERR2230097.contigs.RAST.CDS.2993 or ERR2230097.contigs.RAST.CDS.3435 | -
phosphatidylglycerol phosphate phosphatase (n-C18:1) | H2O + Phosphatidylglycerophosphate (dioctadec-11-enoyl, n-C18:1) => Phosphatidylglycerol (dioctadec-11-enoyl, n-C18:1) + phosphate | cytosol | 3.1.3.27 | ERR2230097.contigs.RAST.CDS.2991 | -
anteisopentadecanoyl-CDPdiacylglycerolsn-glycerol-3-phosphate 3-phosphatidyltransferase | CDP-1,2-dianteisopentadecanoylglycerol (12-methyl-tetradecanoyl, anteiso-C15) + Glycerol 3-phosphate => CMP + H+ + Phosphatidylglycerophosphate (12-methyl-tetradecanoyl, anteiso-C15) | cytosol | 2.7.8.5 | ERR2230097.contigs.RAST.CDS.3435 or ERR2230097.contigs.RAST.CDS.2993 | -
anteisopentadecanoyl-Phosphatidylglycerophosphate phosphohydrolase | H2O + Phosphatidylglycerophosphate (12-methyl-tetradecanoyl, anteiso-C15) => Phosphatidylglycerol (12-methyl-tetradecanoyl, anteiso-C15) + phosphate | cytosol | 3.1.3.27 | ERR2230097.contigs.RAST.CDS.2991 | -
isotetradecanoyl-CDPdiacylglycerolsn-glycerol-3-phosphate 3-phosphatidyltransferase | CDP-1,2-diisotetradecanoylglycerol (12-methyl-tridecanoyl, iso-C14) + Glycerol 3-phosphate => CMP + H+ + Phosphatidylglycerophosphate (12-methyltridecanoyl, iso-C14) | cytosol | 2.7.8.5 | ERR2230097.contigs.RAST.CDS.3435 or ERR2230097.contigs.RAST.CDS.2993 | -
isotetradecanoyl-Phosphatidylglycerophosphate phosphohydrolase | H2O + Phosphatidylglycerophosphate (12-methyltridecanoyl, iso-C14) => Phosphatidylglycerol (12-methyltridecanoyl, iso-C14) + phosphate | cytosol | 3.1.3.27 | ERR2230097.contigs.RAST.CDS.2991 | -
isopentadecanoyl-CDPdiacylglycerolsn-glycerol-3-phosphate 3-phosphatidyltransferase | CDP-1,2-diisopentadecanoylglycerol (13-methyl-tetradecanoyl, iso-C15) + Glycerol 3-phosphate => CMP + H+ + Phosphatidylglycerophosphate (13-methyltetradecanoyl, iso-C15) | cytosol | 2.7.8.5 | ERR2230097.contigs.RAST.CDS.2993 or ERR2230097.contigs.RAST.CDS.3435 | -
isopentadecanoyl-Phosphatidylglycerophosphate phosphohydrolase | H2O + Phosphatidylglycerophosphate (13-methyltetradecanoyl, iso-C15) => Phosphatidylglycerol (13-methyltetradecanoyl, iso-C15) + phosphate | cytosol | 3.1.3.27 | ERR2230097.contigs.RAST.CDS.2991 | -
isohexadecanoyl-CDPdiacylglycerolsn-glycerol-3-phosphate 3-phosphatidyltransferase | CDP-1,2-diisohexadecanoylglycerol (14-methyl-pentadecanoyl, iso-C16) + Glycerol 3-phosphate => CMP + H+ + Phosphatidylglycerophosphate (14-methylpentadecanoyl, iso-C16) | cytosol | 2.7.8.5 | ERR2230097.contigs.RAST.CDS.2993 or ERR2230097.contigs.RAST.CDS.3435 | -
isohexadecanoyl-Phosphatidylglycerophosphate phosphohydrolase | H2O + Phosphatidylglycerophosphate (14-methylpentadecanoyl, iso-C16) => Phosphatidylglycerol (14-methylpentadecanoyl, iso-C16) + phosphate | cytosol | 3.1.3.27 | ERR2230097.contigs.RAST.CDS.2991 | -
Phosphatidylserine syntase (n-C14:0) | CDP-1,2-ditetradecanoylglycerol + L-serine => CMP + H+ + phosphatidylserine (ditetradecanoyl, n-C14:0) | cytosol | 2.7.8.8 | ERR2230097.contigs.RAST.CDS.3933 | -
Phosphatidylserine decarboxylase (n-C14:0) | H+ + phosphatidylserine (ditetradecanoyl, n-C14:0) => CO2 + phosphatidylethanolamine (ditetradecanoyl, n-C14:0) | cytosol | 4.1.1.65 | ERR2230097.contigs.RAST.CDS.3932 | -
palmitoyl-1-acylglycerol-3-phosphate O-acyltransferase | 1-hexadecanoyl-sn-glycerol 3-phosphate + Palmitoyl-CoA (n-C16:0CoA) => CoA + 1,2-dihexadecanoyl-sn-glycerol 3-phosphate | cytosol | 2.3.1.51 | ERR2230097.contigs.RAST.CDS.3437 or ERR2230097.contigs.RAST.CDS.809 | -
CDP-diacylglycerol synthetase (n-C16:0) | CTP + H+ + 1,2-dihexadecanoyl-sn-glycerol 3-phosphate => CDP-1,2-dihexadecanoylglycerol + Diphosphate | cytosol | 2.7.7.41 | ERR2230097.contigs.RAST.CDS.3436 or ERR2230097.contigs.RAST.CDS.3613 | -
Phosphatidylserine syntase (n-C16:0) | CDP-1,2-dihexadecanoylglycerol + L-serine => CMP + H+ + phosphatidylserine (dihexadecanoyl, n-C16:0) | cytosol | 2.7.8.8 | ERR2230097.contigs.RAST.CDS.3933 | -
Phosphatidylserine decarboxylase (n-C16:0) | H+ + phosphatidylserine (dihexadecanoyl, n-C16:0) => CO2 + phosphatidylethanolamine (dihexadecanoyl, n-C16:0) | cytosol | 4.1.1.65 | ERR2230097.contigs.RAST.CDS.3932 | -
isotetradecanoyl-1-acylglycerol-3-phosphate O-acyltransferase | 1-isotetradecanoyl-sn-glycerol 3-phosphate (12-methyl-tridecanoyl, iso-C14) + fa1coa,Iso-C14:0 CoA Isotetradecanoyl-CoA => CoA + H+ + 1,2-diisotetradecanoyl-sn-glycerol 3-phosphate (12-methyl-tridecanoyl, iso-C14) | cytosol | 2.3.1.51 | ERR2230097.contigs.RAST.CDS.809 or ERR2230097.contigs.RAST.CDS.3437 | -
isotetradecanoyl-phosphatidate cytidylyltransferase | CTP + H+ + 1,2-diisotetradecanoyl-sn-glycerol 3-phosphate (12-methyl-tridecanoyl, iso-C14) => CDP-1,2-diisotetradecanoylglycerol (12-methyl-tridecanoyl, iso-C14) + Diphosphate | cytosol | 2.7.7.41 | ERR2230097.contigs.RAST.CDS.3436 or ERR2230097.contigs.RAST.CDS.3613 | -
isotetradecanoyl-CDPdiacylglycerol-serine O-phosphatidyltransferase | CDP-1,2-diisotetradecanoylglycerol (12-methyl-tridecanoyl, iso-C14) + L-serine => CMP + H+ + Phosphatidylserine (12-methyl-tridecanoyl, iso-C14) | cytosol | 2.7.8.8 | ERR2230097.contigs.RAST.CDS.3933 | -
isotetradecanoyl-phosphatidylserine decarboxylase | H+ + Phosphatidylserine (12-methyl-tridecanoyl, iso-C14) => CO2 + Phosphatidylethanolamine (12-methyl-tridecanoyl, iso-C14) | cytosol | 4.1.1.65 | ERR2230097.contigs.RAST.CDS.3932 | -
isopentadecanoyl-1-acylglycerol-3-phosphate O-acyltransferase | 1-isopentadecanoyl-sn-glycerol 3-phosphate (13-methyl-tetradecanoyl, iso-C15) + fa3coa,Iso-C15:0 CoA Isopentadecanoyl-CoA => CoA + H+ + 1,2-diisopentadecanoyl-sn-glycerol 3-phosphate (13-methyl-tetradecanoyl, iso-C15) | cytosol | 2.3.1.51 | ERR2230097.contigs.RAST.CDS.3437 or ERR2230097.contigs.RAST.CDS.809 | -
isopentadecanoyl-phosphatidate cytidylyltransferase | CTP + H+ + 1,2-diisopentadecanoyl-sn-glycerol 3-phosphate (13-methyl-tetradecanoyl, iso-C15) => CDP-1,2-diisopentadecanoylglycerol (13-methyl-tetradecanoyl, iso-C15) + Diphosphate | cytosol | 2.7.7.41 | ERR2230097.contigs.RAST.CDS.3436 or ERR2230097.contigs.RAST.CDS.3613 | -
isopentadecanoyl-CDPdiacylglycerol-serine O-phosphatidyltransferase | CDP-1,2-diisopentadecanoylglycerol (13-methyl-tetradecanoyl, iso-C15) + L-serine => CMP + H+ + Phosphatidylserine (13-methyl-tetradecanoyl, iso-C15) | cytosol | 2.7.8.8 | ERR2230097.contigs.RAST.CDS.3933 | -
isopentadecanoyl-phosphatidylserine decarboxylase | H+ + Phosphatidylserine (13-methyl-tetradecanoyl, iso-C15) => CO2 + Phosphatidylethanolamine (13-methyl-tetradecanoyl, iso-C15) | cytosol | 4.1.1.65 | ERR2230097.contigs.RAST.CDS.3932 | -
isohexadecanoyl-1-acylglycerol-3-phosphate O-acyltransferase | 1-isohexadecanoyl-sn-glycerol 3-phosphate (14-methyl-pentadecanoyl, iso-C16) + fa6coa,Iso-C16:0 CoA Isohexadecanoyl-CoA => CoA + H+ + 1,2-diisohexadecanoyl-sn-glycerol 3-phosphate (14-methyl-pentadecanoyl, iso-C16) | cytosol | 2.3.1.51 | ERR2230097.contigs.RAST.CDS.809 or ERR2230097.contigs.RAST.CDS.3437 | -
isohexadecanoyl-phosphatidate cytidylyltransferase | CTP + H+ + 1,2-diisohexadecanoyl-sn-glycerol 3-phosphate (14-methyl-pentadecanoyl, iso-C16) => CDP-1,2-diisohexadecanoylglycerol (14-methyl-pentadecanoyl, iso-C16) + Diphosphate | cytosol | 2.7.7.41 | ERR2230097.contigs.RAST.CDS.3436 or ERR2230097.contigs.RAST.CDS.3613 | -
isohexadecanoyl-CDPdiacylglycerol-serine O-phosphatidyltransferase | CDP-1,2-diisohexadecanoylglycerol (14-methyl-pentadecanoyl, iso-C16) + L-serine => CMP + H+ + Phosphatidylserine (14-methyl-pentadecanoyl, iso-C16) | cytosol | 2.7.8.8 | ERR2230097.contigs.RAST.CDS.3933 | -
isohexadecanoyl-phosphatidylserine decarboxylase | H+ + Phosphatidylserine (14-methyl-pentadecanoyl, iso-C16) => CO2 + Phosphatidylethanolamine (14-methyl-pentadecanoyl, iso-C16) | cytosol | 4.1.1.65 | ERR2230097.contigs.RAST.CDS.3932 | -
anteisopentadecanoyl-1-acylglycerol-3-phosphate O-acyltransferase | 1-anteisopentadecanoyl-sn-glycerol 3-phosphate (12-methyl-tetradecanoyl, anteiso-C15) + fa4coa,Anteiso-C15:0 CoA Anteisopentadecanoyl-CoA => CoA + H+ + 1,2-dianteisopentadecanoyl-sn-glycerol 3-phosphate (12-methyl-tetradecanoyl, anteiso-C15) | cytosol | 2.3.1.51 | ERR2230097.contigs.RAST.CDS.3437 or ERR2230097.contigs.RAST.CDS.809 | -
anteisopentadecanoyl-phosphatidate cytidylyltransferase | CTP + H+ + 1,2-dianteisopentadecanoyl-sn-glycerol 3-phosphate (12-methyl-tetradecanoyl, anteiso-C15) => CDP-1,2-dianteisopentadecanoylglycerol (12-methyl-tetradecanoyl, anteiso-C15) + Diphosphate | cytosol | 2.7.7.41 | ERR2230097.contigs.RAST.CDS.3613 or ERR2230097.contigs.RAST.CDS.3436 | -
anteisopentadecanoyl-CDPdiacylglycerol-serine O-phosphatidyltransferase | CDP-1,2-dianteisopentadecanoylglycerol (12-methyl-tetradecanoyl, anteiso-C15) + L-serine => CMP + H+ + Phosphatidylserine (12-methyl-tetradecanoyl, anteiso-C15) | cytosol | 2.7.8.8 | ERR2230097.contigs.RAST.CDS.3933 | -
anteisopentadecanoyl-phosphatidylserine decarboxylase | H+ + Phosphatidylserine (12-methyl-tetradecanoyl, anteiso-C15) => CO2 + Phosphatidylethanolamine (12-methyl-tetradecanoyl, anteiso-C15) | cytosol | 4.1.1.65 | ERR2230097.contigs.RAST.CDS.3932 | -
CDP-diacylglycerol synthetase (n-C12:0) | CTP + H+ + 1,2-didodecanoyl-sn-glycerol 3-phosphate => CDP-1,2-didodecanoylglycerol + Diphosphate | cytosol | 2.7.7.41 | ERR2230097.contigs.RAST.CDS.3613 or ERR2230097.contigs.RAST.CDS.3436 | -
Phosphatidylserine syntase (n-C12:0) | CDP-1,2-didodecanoylglycerol + L-serine => CMP + H+ + phosphatidylserine (didodecanoyl, n-C12:0) | cytosol | 2.7.8.8 | ERR2230097.contigs.RAST.CDS.3933 | -
Phosphatidylserine decarboxylase (n-C12:0) | H+ + phosphatidylserine (didodecanoyl, n-C12:0) => CO2 + phosphatidylethanolamine (didodecanoyl, n-C12:0) | cytosol | 4.1.1.65 | ERR2230097.contigs.RAST.CDS.3932 | -
1-tetradecanoyl-sn-glycerol 3-phosphate O-acyltransferase (n-C14:0) | 1-tetradecanoyl-sn-glycerol 3-phosphate + Myristoyl-ACP (n-C14:0ACP) => acyl carrier protein + 1,2-ditetradecanoyl-sn-glycerol 3-phosphate | cytosol | 2.3.1.51 | ERR2230097.contigs.RAST.CDS.3437 or ERR2230097.contigs.RAST.CDS.809 | -
1-tetradec-7-enoyl-sn-glycerol 3-phosphate O-acyltransferase (n-C14:1) | 1-tetradec-7-enoyl-sn-glycerol 3-phosphate + cis-tetradec-7-enoyl-[acyl-carrier protein] (n-C14:1) => acyl carrier protein + 1,2-ditetradec-7-enoyl-sn-glycerol 3-phosphate | cytosol | 2.3.1.51 | ERR2230097.contigs.RAST.CDS.809 or ERR2230097.contigs.RAST.CDS.3437 | -
CDP-diacylglycerol synthetase (n-C14:1) | CTP + H+ + 1,2-ditetradec-7-enoyl-sn-glycerol 3-phosphate => CDP-1,2-ditetradec-7-enoylglycerol + Diphosphate | cytosol | 2.7.7.41 | ERR2230097.contigs.RAST.CDS.3436 or ERR2230097.contigs.RAST.CDS.3613 | -
Phosphatidylserine syntase (n-C14:1) | CDP-1,2-ditetradec-7-enoylglycerol + L-serine => CMP + H+ + phosphatidylserine (ditetradec-7-enoyl, n-C14:1) | cytosol | 2.7.8.8 | ERR2230097.contigs.RAST.CDS.3933 | -
Phosphatidylserine decarboxylase (n-C14:1) | H+ + phosphatidylserine (ditetradec-7-enoyl, n-C14:1) => CO2 + phosphatidylethanolamine (ditetradec-7-enoyl, n-C14:1) | cytosol | 4.1.1.65 | ERR2230097.contigs.RAST.CDS.3932 | -
1-hexadecanoyl-sn-glycerol 3-phosphate O-acyltransferase (n-C16:0) | 1-hexadecanoyl-sn-glycerol 3-phosphate + Palmitoyl-ACP (n-C16:0ACP) => acyl carrier protein + 1,2-dihexadecanoyl-sn-glycerol 3-phosphate | cytosol | 2.3.1.51 | ERR2230097.contigs.RAST.CDS.3437 or ERR2230097.contigs.RAST.CDS.809 | -
1-hexadec-7-enoyl-sn-glycerol 3-phosphate O-acyltransferase (n-C16:1) | 1-hexadec-9-enoyl-sn-glycerol 3-phosphate + cis-hexadec-9-enoyl-[acyl-carrier protein] (n-C16:1) => acyl carrier protein + 1,2-dihexadec-9-enoyl-sn-glycerol 3-phosphate | cytosol | 2.3.1.51 | ERR2230097.contigs.RAST.CDS.3437 or ERR2230097.contigs.RAST.CDS.809 | -
CDP-diacylglycerol synthetase (n-C16:1) | CTP + H+ + 1,2-dihexadec-9-enoyl-sn-glycerol 3-phosphate => CDP-1,2-dihexadec-9-enoylglycerol + Diphosphate | cytosol | 2.7.7.41 | ERR2230097.contigs.RAST.CDS.3613 or ERR2230097.contigs.RAST.CDS.3436 | -
Phosphatidylserine syntase (n-C16:1) | CDP-1,2-dihexadec-9-enoylglycerol + L-serine => CMP + H+ + phosphatidylserine (dihexadec-9-enoyl, n-C16:1) | cytosol | 2.7.8.8 | ERR2230097.contigs.RAST.CDS.3933 | -
Phosphatidylserine decarboxylase (n-C16:1) | H+ + phosphatidylserine (dihexadec-9-enoyl, n-C16:1) => CO2 + phosphatidylethanolamine (dihexadec-9enoyl, n-C16:1) | cytosol | 4.1.1.65 | ERR2230097.contigs.RAST.CDS.3932 | -
1-octadec-7-enoyl-sn-glycerol 3-phosphate O-acyltransferase (n-C18:1) | 1-octadec-11-enoyl-sn-glycerol 3-phosphate + cis-octadec-11-enoyl-[acyl-carrier protein] (n-C18:1) => acyl carrier protein + 1,2-dioctadec-11-enoyl-sn-glycerol 3-phosphate | cytosol | 2.3.1.51 | ERR2230097.contigs.RAST.CDS.3437 or ERR2230097.contigs.RAST.CDS.809 | -
CDP-diacylglycerol synthetase (n-C18:1) | CTP + H+ + 1,2-dioctadec-11-enoyl-sn-glycerol 3-phosphate => CDP-1,2-dioctadec-11-enoylglycerol + Diphosphate | cytosol | 2.7.7.41 | ERR2230097.contigs.RAST.CDS.3436 or ERR2230097.contigs.RAST.CDS.3613 | -
Phosphatidylserine syntase (n-C18:1) | CDP-1,2-dioctadec-11-enoylglycerol + L-serine => CMP + H+ + phosphatidylserine (dioctadec-11-enoyl, n-C18:1) | cytosol | 2.7.8.8 | ERR2230097.contigs.RAST.CDS.3933 | -
Phosphatidylserine decarboxylase (n-C18:1) | H+ + phosphatidylserine (dioctadec-11-enoyl, n-C18:1) => CO2 + phosphatidylethanolamine (dioctadec-11-enoyl, n-C18:1) | cytosol | 4.1.1.65 | ERR2230097.contigs.RAST.CDS.3932 | -
apolipoprotein N acyl transferase | Acetyl-CoA + H2O + 2,3,4,5-Tetrahydrodipicolinate <=> N Acetyl L 2 amino 6 oxopimelate + CoA | cytosol | 2.3.1.- | ERR2230097.contigs.RAST.CDS.1136 | -
Glycerophosphodiester Phosphodiesterase (Glycerophosphocholine) | sn-Glycero-3-phosphocholine + H2O => Choline + Glycerol 3-phosphate + H+ | cytosol | 3.1.4.2, 3.1.4.46 | ERR2230097.contigs.RAST.CDS.3748 or ERR2230097.contigs.RAST.CDS.3754 or ERR2230097.contigs.RAST.CDS.4732 or ERR2230097.contigs.RAST.CDS.1259 or ERR2230097.contigs.RAST.CDS.1366 or ERR2230097.contigs.RAST.CDS.4491 or ERR2230097.contigs.RAST.CDS.3491 or ERR2230097.contigs.RAST.CDS.4492 or ERR2230097.contigs.RAST.CDS.3485 or ERR2230097.contigs.RAST.CDS.3767 or ERR2230097.contigs.RAST.CDS.4878 | -
Glycerophosphodiester phosphodiesterase (Glycerophosphoethanolamine) | sn-Glycero-3-phosphoethanolamine + H2O => Ethanolamine + Glycerol 3-phosphate + H+ | cytosol | 3.1.4.46 | ERR2230097.contigs.RAST.CDS.4491 or ERR2230097.contigs.RAST.CDS.4492 or ERR2230097.contigs.RAST.CDS.3491 or ERR2230097.contigs.RAST.CDS.3485 or ERR2230097.contigs.RAST.CDS.3767 or ERR2230097.contigs.RAST.CDS.4878 or ERR2230097.contigs.RAST.CDS.3748 or ERR2230097.contigs.RAST.CDS.3754 or ERR2230097.contigs.RAST.CDS.4732 or ERR2230097.contigs.RAST.CDS.1259 or ERR2230097.contigs.RAST.CDS.1366 | -
Glycerophosphodiester phosphodiesterase (Glycerophosphoglycerol) | Glycerophosphoglycerol + H2O => Glycerol 3-phosphate + Glycerol + H+ | cytosol | 3.1.4.46 | ERR2230097.contigs.RAST.CDS.4491 or ERR2230097.contigs.RAST.CDS.3491 or ERR2230097.contigs.RAST.CDS.4492 or ERR2230097.contigs.RAST.CDS.3485 or ERR2230097.contigs.RAST.CDS.3767 or ERR2230097.contigs.RAST.CDS.4878 or ERR2230097.contigs.RAST.CDS.3748 or ERR2230097.contigs.RAST.CDS.3754 or ERR2230097.contigs.RAST.CDS.4732 or ERR2230097.contigs.RAST.CDS.1259 or ERR2230097.contigs.RAST.CDS.1366 | -

Genes: ERR2230097.contigs.RAST.CDS.553, ERR2230097.contigs.RAST.CDS.3437, ERR2230097.contigs.RAST.CDS.809, ERR2230097.contigs.RAST.CDS.2797, ERR2230097.contigs.RAST.CDS.1325, ERR2230097.contigs.RAST.CDS.1785, ERR2230097.contigs.RAST.CDS.1136, ERR2230097.contigs.RAST.CDS.1840, ERR2230097.contigs.RAST.CDS.2446, ERR2230097.contigs.RAST.CDS.3613, ERR2230097.contigs.RAST.CDS.3436, ERR2230097.contigs.RAST.CDS.3850, ERR2230097.contigs.RAST.CDS.3748, ERR2230097.contigs.RAST.CDS.3754, ERR2230097.contigs.RAST.CDS.4732, ERR2230097.contigs.RAST.CDS.1259, ERR2230097.contigs.RAST.CDS.1366, ERR2230097.contigs.RAST.CDS.4491, ERR2230097.contigs.RAST.CDS.3491, ERR2230097.contigs.RAST.CDS.4492, ERR2230097.contigs.RAST.CDS.3485, ERR2230097.contigs.RAST.CDS.3767, ERR2230097.contigs.RAST.CDS.4878, ERR2230097.contigs.RAST.CDS.2991, ERR2230097.contigs.RAST.CDS.2993, ERR2230097.contigs.RAST.CDS.3435, ERR2230097.contigs.RAST.CDS.3932, ERR2230097.contigs.RAST.CDS.3933